Pathway: Monobactam biosynthesis - Xanthomonas arboricola
KEGG pathway xar00261
Organism: Xanthomonas arboricola (Prokaryotes > Bacteria > other Gammaproteobacteria > Xanthomonas)
Derived from the reference map by orthology, which does not show that the pathway is active here.
Class: Metabolism > Biosynthesis of other secondary metabolites

[Reactions]
- L-Aspartate => 4-Phospho-L-aspartate. ATP + L-Aspartate <=> ADP + 4-Phospho-L-aspartate (R00480, EC 2.7.2.4). Catalysed by bifunctional aspartokinase / homoserine dehydrogenase 1: XB05_04220; bifunctional diaminopimelate decarboxylase / aspartate kinase: XB05_09300.
- Sulfate => Adenylyl sulfate. ATP + Sulfate <=> Diphosphate + Adenylyl sulfate (R00529, EC 2.7.7.4). Catalysed by bifunctional enzyme CysN/CysC: XB05_11210; sulfate adenylyltransferase subunit 2: XB05_11215.
- Pyruvate + L-Aspartate 4-semialdehyde => (2S,4S)-4-Hydroxy-2,3,4,5-tetrahydrodipicolinate. L-Aspartate 4-semialdehyde + Pyruvate <=> (2S,4S)-4-Hydroxy-2,3,4,5-tetrahydrodipicolinate + H2O (R10147, EC 4.3.3.7). Catalysed by 4-hydroxy-tetrahydrodipicolinate synthase: XB05_03855.
- (2S,4S)-4-Hydroxy-2,3,4,5-tetrahydrodipicolinate => 2,3,4,5-Tetrahydrodipicolinate. 2,3,4,5-Tetrahydrodipicolinate + NAD+ + H2O <=> (2S,4S)-4-Hydroxy-2,3,4,5-tetrahydrodipicolinate + NADH + H+ (R04198, EC 1.17.1.8). Catalysed by 4-hydroxy-tetrahydrodipicolinate reductase: XB05_04430.
- (2S,4S)-4-Hydroxy-2,3,4,5-tetrahydrodipicolinate => 2,3,4,5-Tetrahydrodipicolinate. 2,3,4,5-Tetrahydrodipicolinate + NADP+ + H2O <=> (2S,4S)-4-Hydroxy-2,3,4,5-tetrahydrodipicolinate + NADPH + H+ (R04199, EC 1.17.1.8). Catalysed by 4-hydroxy-tetrahydrodipicolinate reductase: XB05_04430.

[Other genes on the map]
- XB05_08305: aspartate-semialdehyde dehydrogenase [K00133; EC 1.2.1.11]
